Receptor: Q75M20
Organism: Oryza sativa Japonica Group

Ligands in cell-cell communication lists:
- Os01g0763600: listed by PlantPhoneDB; from orthologs
- Os04g0602500: listed by PlantPhoneDB; from orthologs